Organism: Pan troglodytes

Ligands in cell-cell communication lists:
1. APOA1 (Apolipoprotein A-I): listed by ConnectomeDB2025; inferred from the human pair; PMID 10371504
2. CBLIF: listed by ConnectomeDB2025; inferred from the human pair; PMID 9572993
3. SCGB1A1: listed by ConnectomeDB2025; inferred from the human pair; PMID 11278724

Receptor: CUBN